Vitamin B6 metabolism in Nosocomiicoccus massiliensis NP2
Subsystem of AGORA2 Nosocomiicoccus massiliensis NP2, a genome-scale metabolic model of Nosocomiicoccus massiliensis NP2, version 2.01. It holds 3 reactions and 3 genes.
Reactions are grouped by the subsystem they have in other AGORA2 strains.

1. Erythrose 4-phosphate dehydrogenase, EC 1.2.1.72
   D-Erythrose 4-phosphate + Water + Nicotinamide adenine dinucleotide ⇌ 4-Phospho-D-erythronate + 2 proton + Nicotinamide adenine dinucleotide - reduced  (cytoplasm)
   Genes: TJ68_RS03235

2. Pyridoxine biosynthesis glutamine amidotransferase, EC 2.4.2.-
   Glyceraldehyde 3-phosphate + L-glutamine + D-ribulose 5-phosphate(2-) → L-glutamate + 3 Water + proton + hydrogenphosphate + Pyridoxal 5-phosphate  (cytoplasm)
   Genes: TJ68_RS02555

3. O-Phospho-4-hydroxy-L-threonine:2-oxoglutarate aminotransferase, EC 2.6.1.52
   L-glutamate + 2-Oxo-3-hydroxy-4-phosphobutanoate ⇌ 2-Oxoglutarate + O-Phospho-4-hydroxy-L-threonine  (cytoplasm)
   Genes: TJ68_RS08045